Organism: Haplochromis burtoni. Proteins placed by automatic annotation (unreviewed entries).

Member: glycine hydroxymethyltransferase (EC 2.1.2.1). Genes: ENSHBUG00000010993.1 (A0A3Q2VD73), ENSHBUG00000013661.1 (A0A3Q2VU29), ENSHBUG00000018558.1 (A0A3Q2VWR4), ENSHBUG00000009182.1 (A0A3Q2WL15)
  (6R)-5,10-methylene-5,6,7,8-tetrahydrofolate + glycine + H2O = (6S)-5,6,7,8-tetrahydrofolate + L-serine [RHEA:15481]
Member: methylenetetrahydrofolate reductase (NADPH) (EC 1.5.1.53); methylenetetrahydrofolate reductase [NAD(P)H] (EC 1.5.1.20). Genes: ENSHBUG00000015628.1 (A0A3Q2WWY4)
  (6S)-5-methyl-5,6,7,8-tetrahydrofolate + NADP(+) = (6R)-5,10-methylene-5,6,7,8-tetrahydrofolate + NADPH + H(+) [RHEA:19817]
Member: methenyltetrahydrofolate cyclohydrolase (EC 3.5.4.9); formate--tetrahydrofolate ligase (EC 6.3.4.3). Genes: ENSHBUG00000015690.1 (A0A3Q2VQ10)
  (6R)-5,10-methenyltetrahydrofolate + H2O = (6R)-10-formyltetrahydrofolate + H(+) [RHEA:23700]
  (6S)-5,6,7,8-tetrahydrofolate + formate + ATP = (6R)-10-formyltetrahydrofolate + ADP + phosphate [RHEA:20221]
Other members. Genes: ENSHBUG00000008807.1 (A0A3Q2V8R9)

Pathway: tetrahydrofolate interconversion (one-carbon metabolism) in Haplochromis burtoni.
